Pathway: Chloroalkane and chloroalkene degradation - Pantoea agglomerans C410P1
KEGG pathway pagc00625
Organism: Pantoea agglomerans C410P1 (Prokaryotes > Bacteria > Enterobacteria > Pantoea)
Derived from the reference map by orthology, which does not show that the pathway is active here.
Class: Metabolism > Xenobiotics biodegradation and metabolism

Reactions:
- Chloroacetaldehyde => Chloroacetic acid. Chloroacetaldehyde + NAD+ + H2O <=> Chloroacetic acid + NADH + H+ (R05286, EC 1.2.1.3). Catalysed by aldehyde dehydrogenase (NAD+): BEE12_00085.
- Chloroacetic acid => Glycolate. Chloroacetic acid + H2O <=> Glycolate + Hydrochloric acid (R05287, EC 3.8.1.2). Catalysed by 2-haloacid dehalogenase: BEE12_00080, BEE12_23640.
- trans-3-Chloro-2-propene-1-ol => trans-3-Chloroallyl aldehyde. trans-3-Chloro-2-propene-1-ol + NAD+ <=> trans-3-Chloroallyl aldehyde + NADH + H+ (R05233, EC 1.1.1.1). Catalysed by S-(hydroxymethyl)glutathione dehydrogenase / alcohol dehydrogenase: BEE12_00755; acetaldehyde dehydrogenase / alcohol dehydrogenase: BEE12_17585; alcohol dehydrogenase, propanol-preferring: BEE12_18030.
- trans-3-Chloroallyl aldehyde => trans-3-Chloroacrylic acid. trans-3-Chloroallyl aldehyde + H2O <=> trans-3-Chloroacrylic acid + 2 H+ (R05237, EC 1.2.1.3). Catalysed by aldehyde dehydrogenase (NAD+): BEE12_00085.
- cis-3-Chloro-2-propene-1-ol => cis-3-Chloroallyl aldehyde. cis-3-Chloro-2-propene-1-ol + NAD+ <=> cis-3-Chloroallyl aldehyde + NADH + H+ (R05234, EC 1.1.1.1). Catalysed by S-(hydroxymethyl)glutathione dehydrogenase / alcohol dehydrogenase: BEE12_00755; acetaldehyde dehydrogenase / alcohol dehydrogenase: BEE12_17585; alcohol dehydrogenase, propanol-preferring: BEE12_18030.
- cis-3-Chloroallyl aldehyde => cis-3-Chloroacrylic acid. cis-3-Chloroallyl aldehyde + H2O <=> cis-3-Chloroacrylic acid + 2 H+ (R05238, EC 1.2.1.3). Catalysed by aldehyde dehydrogenase (NAD+): BEE12_00085.
